Protein biosynthesis > ribosome biogenesis > small ribosomal subunit (SSU) > SSU proteome > component RPS19
Actinidia chinensis, MapMan bin assignment (PLAZA 5.0)

Identifier: 17.1.3.1.21
Parent bin: Protein biosynthesis > ribosome biogenesis > small ribosomal subunit (SSU) > SSU proteome

Genes assigned to this bin (3):
- Actinidia35029
- Actinidia09251
- Actinidia19005
